One subsystem of EMBL GEMs Clostridium populeti 743A, a genome-scale metabolic model of Clostridium populeti 743A: 5 reactions and 3 genes.
The model file names no subsystems; reactions are grouped by the subsystem or pathway that their identifiers have in BiGG, VMH, KEGG or MetaCyc, so a group may be only a fragment of its pathway.

1. Carbamate kinase, EC 2.7.2.2
   ATP + CO2 + Ammonium <=> ADP + Carbamoyl phosphate + 2 H+  (cytosol)
   Genes: WP_092560019.1

2. Nitrate reductase (Ubiquinol-8)
   Ubiquinol-8 [cytosol] + Nitrate [periplasm] => Ubiquinone-8 [cytosol] + H2O [periplasm] + Nitrite [periplasm]

3. Nitrite Reductase (Ubiquinole-8, periplasm)
   3 Ubiquinol-8 [cytosol] + 2 H+ [periplasm] + Nitrite [periplasm] => 3 Ubiquinone-8 [cytosol] + 2 H2O [periplasm] + Ammonium [periplasm]

4. Nitric oxide reductase (rubredoxin)
   2 H+ + 2 Nitric oxide + 2 Rubredoxin reduced => H2O + Nitrous oxide + 2 Rubredoxin oxidized  (cytosol)
   Genes: WP_092560575.1 and WP_092560698.1

5. Nitrous oxide reductase (nadh), EC 1.7.99.6
   H+ + Nitrous oxide + NADH => H2O + NAD+ + Nitrogen  (cytosol)

Subsystem: Nitrogen metabolism